A KEGG organism pathway
Organism: Gorilla gorilla gorilla (western lowland gorilla) (Eukaryotes > Animals > Mammals > Primates)
The steps and any description are KEGG's general ones. This genome's genes are matched to them by orthology.

## Genes
  SLC9A3 (101138939): sodium/hydrogen exchanger 3 isoform X1 [K12040]
  101142315: sodium/hydrogen exchanger 3-like [K12040]
  115933183: LOW QUALITY PROTEIN: sodium/hydrogen exchanger 3-like [K12040]
  CA4 (101150199): carbonic anhydrase 4 isoform X3 [K18246; EC 4.2.1.1]
  AQP1 (101143858): aquaporin-1 isoform X1 [K09864]
  CA2 (101130277): carbonic anhydrase 2 [K18245; EC 4.2.1.1]
  SLC4A4 (101124071): electrogenic sodium bicarbonate cotransporter 1 isoform X4 [K13575]
  ATP1A1 (101154367): sodium/potassium-transporting ATPase subunit alpha-1 isoform X2 [K01539; EC 7.2.2.13]
  ATP1A2 (101132606): sodium/potassium-transporting ATPase subunit alpha-2 [K01539; EC 7.2.2.13]
  ATP1A3 (101136136): sodium/potassium-transporting ATPase subunit alpha-3 [K01539; EC 7.2.2.13]
  ATP1A4 (101133472): sodium/potassium-transporting ATPase subunit alpha-4 [K01539; EC 7.2.2.13]
  ATP1B2 (101133872): sodium/potassium-transporting ATPase subunit beta-2 [K01540]
  ATP1B4 (101150859): protein ATP1B4 isoform X1 [K01540]
  ATP1B1 (101145254): sodium/potassium-transporting ATPase subunit beta-1 [K01540]
  ATP1B3 (101140721): sodium/potassium-transporting ATPase subunit beta-3 isoform X1 [K01540]
  FXYD2 (109023060): uncharacterized protein LOC109023060 isoform X1 [K01538]
  SLC38A3 (101148860): sodium-coupled neutral amino acid transporter 3 [K13576]
  GLS (101136341): glutaminase kidney isoform, mitochondrial isoform X1 [K01425; EC 3.5.1.2]
  GLS2 (101148975): glutaminase liver isoform, mitochondrial isoform X5 [K01425; EC 3.5.1.2]
  GLUD2 (101125483): glutamate dehydrogenase 2, mitochondrial [K00261; EC 1.4.1.3]
  GLUD1 (101142432): glutamate dehydrogenase 1, mitochondrial [K00261; EC 1.4.1.3]
  SLC25A10 (101153107): mitochondrial dicarboxylate carrier isoform X1 [K13577]
  MDH1 (101134761): LOW QUALITY PROTEIN: malate dehydrogenase, cytoplasmic [K00025; EC 1.1.1.37]
  PCK1 (101124608): phosphoenolpyruvate carboxykinase, cytosolic [GTP] isoform X2 [K01596; EC 4.1.1.32]

## Compounds on the reference map, across all species
H2O; CO2; Ammonia; L-Glutamate; 2-Oxoglutarate; Oxaloacetate; L-Glutamine; Phosphoenolpyruvate; H+; (S)-Malate; Potassium cation; alpha-D-Glucose; HCO3-; Cl-; Sodium cation; Carbonic acid; NH4OH

This pathway is Proximal tubule bicarbonate reclamation - Gorilla gorilla gorilla (western lowland gorilla).
KEGG pathway ggo04964
Class: Organismal Systems > Excretory system

One of the major tasks of the renal proximal tubule (PT) is to secrete acid into the tubule lumen, thereby reabsorbing approximately 80% of the filtered bicarbonate (HCO3(-)), as well as generating "new HCO3(-)" for regulating blood pH. In the tubular lumen, filtered HCO3(-) combines with H(+) in a reaction catalyzed by CA IV. The CO2 thus produced rapidly diffuses into the tubular cells and is combined with water to produce intracellular H(+) and HCO3(-), catalyzed by soluble cytoplasmic CA II. HCO3(-) is then cotransported with Na(+) into blood via the NBC-1. The intracellular H(+) produced by CA II is secreted into the tubular lumen predominantly via the NHE-3. The PT creates the "new HCO3(-)" by taking glutamine and metabolizing it to two molecules each of NH4(+) and HCO3(-). The NH4(+) is excreted into the tubular lumen, and the HCO3(-) , which is "new HCO3(-) ," is returned to the blood, where it replaces the HCO3(-) lost earlier in the titration of nonvolatile acids.

## Related pathways
  Glycolysis / Gluconeogenesis; Citrate cycle (TCA cycle); Tight junction
